One subsystem of AGORA2 Paeniclostridium sordellii W2948, a genome-scale metabolic model of Paeniclostridium sordellii W2948, version 2.01: 12 reactions and 13 genes.
Reactions are grouped by the subsystem they have in other AGORA2 strains.

1. Adenosylhomocysteinase, EC 3.3.1.1
   S-Adenosyl-L-homocysteine + H2O <=> Adenosine + L-homocysteine  (cytoplasm)
   Genes: Paeniclostridium_sordellii_W2948__.RAST.CDS.2412

2. 5-MethyltetrahydrofolateL-homocysteine S-methyltransferase, EC 2.1.1.13
   5-Methyltetrahydrofolate + L-homocysteine <=> H+ + L-methionine + 5,6,7,8-Tetrahydrofolate  (cytoplasm)
   Genes: Paeniclostridium_sordellii_W2948__.RAST.CDS.123

3. Methionine Adenosyltransferase, EC 2.5.1.6
   ATP + H2O + L-methionine => S-Adenosyl-L-methionine + phosphate + Diphosphate  (cytoplasm)
   Genes: Paeniclostridium_sordellii_W2948__.RAST.CDS.1988 or Paeniclostridium_sordellii_W2948__.RAST.CDS.3148

4. methionine g lyase, EC 4.4.1.11
   H2O + L-methionine => 2-Oxobutanoate + Methanethiol + Ammonium  (cytoplasm)

5. L-methionine-S-oxide reductase, reversible, EC 1.8.4.13, 1.8.4.14
   L-Methionine Sulfoxide + Reduced thioredoxin <=> H2O + L-methionine + Oxidized thioredoxin  (cytoplasm)
   Genes: Paeniclostridium_sordellii_W2948__.RAST.CDS.3065

6. cysteine synthase (Thiosulfate), EC 2.5.1.47
   O-Acetyl-L-serine + Reduced thioredoxin + thiosulfate(2-) <=> Acetate + L-cysteine + H+ + Sulfite + Oxidized thioredoxin  (cytoplasm)
   Genes: Paeniclostridium_sordellii_W2948__.RAST.CDS.1313

7. Cysteine Desulfhydrase, EC 4.4.1.1
   L-cysteine + H2O => Hydrogen sulfide + Ammonium + Pyruvate  (cytoplasm)
   Genes: Paeniclostridium_sordellii_W2948__.RAST.CDS.495

8. cysteine synthase, EC 2.5.1.47
   O-Acetyl-L-serine + Hydrogen sulfide => Acetate + L-cysteine + H+  (cytoplasm)
   Genes: Paeniclostridium_sordellii_W2948__.RAST.CDS.1313

9. S-adenosylhomocysteine nucleosidase reversible, EC 3.2.2.9
   S-Adenosyl-L-homocysteine + H2O <=> Adenine + S-Ribosyl-L-homocysteine  (cytoplasm)
   Genes: (Paeniclostridium_sordellii_W2948__.RAST.CDS.1781 or Paeniclostridium_sordellii_W2948__.RAST.CDS.1669 or Paeniclostridium_sordellii_W2948__.RAST.CDS.2289) and (Paeniclostridium_sordellii_W2948__.RAST.CDS.2289 or Paeniclostridium_sordellii_W2948__.RAST.CDS.1669 or Paeniclostridium_sordellii_W2948__.RAST.CDS.1781)

10. cystathionine b-lyase, EC 4.4.1.8
   L-cystathionine + H2O => L-homocysteine + Ammonium + Pyruvate  (cytoplasm)
   Genes: Paeniclostridium_sordellii_W2948__.RAST.CDS.495

11. Serine acetyltransferase (EC 2.3.1.30)
   Acetyl-CoA + L-serine => O-Acetyl-L-serine + CoA  (cytoplasm)
   Genes: Paeniclostridium_sordellii_W2948__.RAST.CDS.1312

12. L-Serine Ammonia-Lyase Ec:4.3.1.17
   L-serine => Ammonium + Pyruvate  (cytoplasm)
   Genes: Paeniclostridium_sordellii_W2948__.RAST.CDS.2594 and Paeniclostridium_sordellii_W2948__.RAST.CDS.2593

Genes: Paeniclostridium_sordellii_W2948__.RAST.CDS.2412, Paeniclostridium_sordellii_W2948__.RAST.CDS.1781, Paeniclostridium_sordellii_W2948__.RAST.CDS.1669, Paeniclostridium_sordellii_W2948__.RAST.CDS.2289, Paeniclostridium_sordellii_W2948__.RAST.CDS.495, Paeniclostridium_sordellii_W2948__.RAST.CDS.1313, Paeniclostridium_sordellii_W2948__.RAST.CDS.1988, Paeniclostridium_sordellii_W2948__.RAST.CDS.3148, Paeniclostridium_sordellii_W2948__.RAST.CDS.3065, Paeniclostridium_sordellii_W2948__.RAST.CDS.123, Paeniclostridium_sordellii_W2948__.RAST.CDS.1312, Paeniclostridium_sordellii_W2948__.RAST.CDS.2594, Paeniclostridium_sordellii_W2948__.RAST.CDS.2593

Subsystem: Methionine and cysteine metabolism